One subsystem of AGORA2 Dorea longicatena ERR1022383, a genome-scale metabolic model of Dorea longicatena ERR1022383, version 2.01: 17 reactions and 48 genes.

1. aconitase (half-reaction A, Citrate hydro-lyase), EC 4.2.1.3
   Citrate <-> cis-Aconitate + H2O  (cytosol)
   Genes: unknown gene and ERR1022383.contigs.RAST.CDS.13451

2. aconitase (half-reaction B, Isocitrate hydro-lyase), EC 4.2.1.3
   cis-Aconitate + H2O <-> Isocitrate  (cytosol)
   Genes: ERR1022383.contigs.RAST.CDS.13451 and unknown gene

3. isocitrate dehydrogenase NAD irreversible
   Isocitrate + NAD+ -> 2-Oxoglutarate + CO2 + NADH  (cytosol)

4. isocitrate dehydrogenase (NADP), EC 1.1.1.42
   Isocitrate + NADP+ <-> 2-Oxoglutarate + CO2 + NADPH  (cytosol)

5. 2-oxoglutarate synthase (rev), EC 1.2.7.3
   CO2 + Reduced ferredoxin + Succinyl-CoA <-> 2-Oxoglutarate + CoA + Oxidized ferredoxin + H+  (cytosol)
   Genes: (ERR1022383.contigs.RAST.CDS.14261 or ERR1022383.contigs.RAST.CDS.8095) or ERR1022383.contigs.RAST.CDS.8098 or (ERR1022383.contigs.RAST.CDS.8097 or ERR1022383.contigs.RAST.CDS.14262) or ERR1022383.contigs.RAST.CDS.8094

6. Citrate Lyase, EC 4.1.3.6
   Citrate -> Acetate + Oxaloacetate  (cytosol)
   Genes: ERR1022383.contigs.RAST.CDS.13031 or ERR1022383.contigs.RAST.CDS.13032 or (ERR1022383.contigs.RAST.CDS.3078 or ERR1022383.contigs.RAST.CDS.13030)

7. Malate Dehydrogenase, EC 1.1.1.299, 1.1.1.37
   L-malate + NAD+ <-> H+ + NADH + Oxaloacetate  (cytosol)
   Genes: ERR1022383.contigs.RAST.CDS.16050 or ERR1022383.contigs.RAST.CDS.13629

8. Oxaloacetate synthase, reversible, EC 2.3.3.1, 2.3.3.3, 4.1.3.7
   Citrate + CoA + H+ <-> Acetyl-CoA + H2O + Oxaloacetate  (cytosol)
   Genes: ERR1022383.contigs.RAST.CDS.6926 or ERR1022383.contigs.RAST.CDS.14623 or ERR1022383.contigs.RAST.CDS.13449 or ERR1022383.contigs.RAST.CDS.2404 or ERR1022383.contigs.RAST.CDS.12820 or ERR1022383.contigs.RAST.CDS.9653 or ERR1022383.contigs.RAST.CDS.9848 or ERR1022383.contigs.RAST.CDS.3197

9. phosphoenolpyruvate carboxykinase, EC 4.1.1.49
   ATP + Oxaloacetate <-> ADP + CO2 + Phosphoenolpyruvate  (cytosol)
   Genes: ERR1022383.contigs.RAST.CDS.14270 or ERR1022383.contigs.RAST.CDS.6423 or ERR1022383.contigs.RAST.CDS.7760 or ERR1022383.contigs.RAST.CDS.11674 or ERR1022383.contigs.RAST.CDS.6736

10. succinate dehyrdogenase, EC 1.3.99.1
   FADH2 + Ubiquinone-8 <-> FAD + Ubiquinol-8  (cytosol)
   Genes: (ERR1022383.contigs.RAST.CDS.272 or ERR1022383.contigs.RAST.CDS.14346) and (ERR1022383.contigs.RAST.CDS.271 or ERR1022383.contigs.RAST.CDS.14345)

11. fumarate reductase, EC 1.3.99.1
   Fumarate + Menaquinol 8 -> Menaquinone 8 + Succinate  (cytosol)
   Genes: (ERR1022383.contigs.RAST.CDS.14345 or ERR1022383.contigs.RAST.CDS.271) or unknown genes and (ERR1022383.contigs.RAST.CDS.11440 or ERR1022383.contigs.RAST.CDS.14515 or ERR1022383.contigs.RAST.CDS.15355 or ERR1022383.contigs.RAST.CDS.2684 or ERR1022383.contigs.RAST.CDS.9 or ERR1022383.contigs.RAST.CDS.15196 or ERR1022383.contigs.RAST.CDS.14704 or ERR1022383.contigs.RAST.CDS.1356) and unknown gene) or ((ERR1022383.contigs.RAST.CDS.272 or ERR1022383.contigs.RAST.CDS.14346) and (ERR1022383.contigs.RAST.CDS.14345 or ERR1022383.contigs.RAST.CDS.271))

12. succinate dehydrogenase, EC 1.3.5.2
   FAD + Succinate <-> FADH2 + Fumarate  (cytosol)
   Genes: ((ERR1022383.contigs.RAST.CDS.14346 or ERR1022383.contigs.RAST.CDS.272) and unknown gene and (ERR1022383.contigs.RAST.CDS.14345 or ERR1022383.contigs.RAST.CDS.271)) or (ERR1022383.contigs.RAST.CDS.1356 or ERR1022383.contigs.RAST.CDS.14704 or ERR1022383.contigs.RAST.CDS.15355 or ERR1022383.contigs.RAST.CDS.14515 or ERR1022383.contigs.RAST.CDS.9 or ERR1022383.contigs.RAST.CDS.15196 or ERR1022383.contigs.RAST.CDS.2684 or ERR1022383.contigs.RAST.CDS.11440)

13. fumarate reductase, EC 1.3.99.1
   2-Demethylmenaquinol 8 + Fumarate -> 2-Demethylmenaquinone 8 + Succinate  (cytosol)
   Genes: (ERR1022383.contigs.RAST.CDS.271 or ERR1022383.contigs.RAST.CDS.14345) or unknown genes and (ERR1022383.contigs.RAST.CDS.2684 or ERR1022383.contigs.RAST.CDS.9 or ERR1022383.contigs.RAST.CDS.15196 or ERR1022383.contigs.RAST.CDS.15355 or ERR1022383.contigs.RAST.CDS.14515 or ERR1022383.contigs.RAST.CDS.11440 or ERR1022383.contigs.RAST.CDS.1356 or ERR1022383.contigs.RAST.CDS.14704) and unknown gene) or ((ERR1022383.contigs.RAST.CDS.271 or ERR1022383.contigs.RAST.CDS.14345) and (ERR1022383.contigs.RAST.CDS.14346 or ERR1022383.contigs.RAST.CDS.272))

14. succinate dehydrogenase (irreversible), EC 1.3.5.2
   Ubiquinone-8 + Succinate -> Fumarate + Ubiquinol-8  (cytosol)
   Genes: (ERR1022383.contigs.RAST.CDS.14345 or ERR1022383.contigs.RAST.CDS.271) or unknown genes and (ERR1022383.contigs.RAST.CDS.11440 or ERR1022383.contigs.RAST.CDS.9 or ERR1022383.contigs.RAST.CDS.15196 or ERR1022383.contigs.RAST.CDS.2684 or ERR1022383.contigs.RAST.CDS.14515 or ERR1022383.contigs.RAST.CDS.15355 or ERR1022383.contigs.RAST.CDS.14704 or ERR1022383.contigs.RAST.CDS.1356) and unknown genes or ((ERR1022383.contigs.RAST.CDS.272 or ERR1022383.contigs.RAST.CDS.14346) and (ERR1022383.contigs.RAST.CDS.271 or ERR1022383.contigs.RAST.CDS.14345))

15. fumarate reductase, EC 1.3.99.1
   Fumarate + Ubiquinol-8 -> Ubiquinone-8 + Succinate  (cytosol)

16. Fumarase, EC 4.2.1.2
   Fumarate + H2O <-> L-malate  (cytosol)
   Genes: (ERR1022383.contigs.RAST.CDS.2737 or ERR1022383.contigs.RAST.CDS.8332 or ERR1022383.contigs.RAST.CDS.3134 or ERR1022383.contigs.RAST.CDS.6329 or ERR1022383.contigs.RAST.CDS.2736 or ERR1022383.contigs.RAST.CDS.6328 or ERR1022383.contigs.RAST.CDS.3135 or ERR1022383.contigs.RAST.CDS.8331) or ERR1022383.contigs.RAST.CDS.16620

17. malic enzyme (NAD), EC 1.1.1.38
   L-malate + NAD+ -> CO2 + NADH + Pyruvate  (cytosol)
   Genes: ERR1022383.contigs.RAST.CDS.10514

Subsystem: Citric acid cycle